Organism: Microbacterium saperdae. Proteins placed by automatic annotation (unreviewed entries).

Member: ribonucleoside-diphosphate reductase (EC 1.17.4.1). Genes: FB560_0804 (A0A543BK36), FB560_0803 (A0A543BK53), FB560_1119 (A0A543BL09), FB560_1120 (A0A543BL37)
  a 2'-deoxyribonucleoside 5'-diphosphate + [thioredoxin]-disulfide + H2O = a ribonucleoside 5'-diphosphate + [thioredoxin]-dithiol [RHEA:23252]

Pathway: DNA replication (genetic information processing) in Microbacterium saperdae.
